Organism: Elizabethkingia occulta. Proteins placed by automatic annotation (unreviewed entries).

Other members. Genes: BAZ10_10355 (A0A1T3MA22), BAZ10_15125 (A0A1T3MTM6)

Pathway: DNA replication (genetic information processing) in Elizabethkingia occulta.
